A KEGG organism pathway
Organism: Vibrio sabulosilitoris MAO6
Derived from the reference map by orthology, which does not show that the pathway is active here.
Only part of this genome's gene assignments is listed here.

Reaction sequence 1 (genes listed for only part of it)
(1) L-Aspartate => 4-Phospho-L-aspartate. ATP + L-Aspartate <=> ADP + 4-Phospho-L-aspartate (R00480, EC 2.7.2.4). Catalysed by aspartate kinase: lysC (MAO6_07580); bifunctional aspartokinase / homoserine dehydrogenase 1: thrA (MAO6_09270).
(2) 4-Phospho-L-aspartate => L-Aspartate 4-semialdehyde. Reaction R02291.
(3) L-Aspartate 4-semialdehyde <=> L-Homoserine. L-Homoserine + NAD+ <=> L-Aspartate 4-semialdehyde + NADH + H+ (R01773, EC 1.1.1.3). Catalysed by bifunctional aspartokinase / homoserine dehydrogenase 1: thrA. Alternatively: L-Homoserine + NADP+ <=> L-Aspartate 4-semialdehyde + NADPH + H+ (R01775, EC 1.1.1.3). Catalysed by bifunctional aspartokinase / homoserine dehydrogenase 1: thrA.
(4) L-Homoserine => O-Phospho-L-homoserine. ATP + L-Homoserine <=> ADP + O-Phospho-L-homoserine (R01771, EC 2.7.1.39). Catalysed by homoserine kinase: thrB (MAO6_09280).
(5) O-Phospho-L-homoserine => L-Threonine. Reaction R01466.

Reaction sequence 2 (genes listed for only part of it)
(1) Glycine + Lipoylprotein => [Protein]-S8-aminomethyldihydrolipoyllysine + CO2. Reaction R03425.
(2) [Protein]-S8-aminomethyldihydrolipoyllysine + Tetrahydrofolate <=> Dihydrolipoylprotein + 5,10-Methylenetetrahydrofolate + Ammonia (R04125, EC 2.1.2.10). Catalysed by glycine cleavage system T protein (aminomethyltransferase): gcvT (MAO6_42780).
(3) Dihydrolipoylprotein => Lipoylprotein. Dihydrolipoylprotein + NAD+ <=> Lipoylprotein + NADH + H+ (R03815, EC 1.8.1.4). Catalysed by dihydrolipoyl dehydrogenase: MAO6_06240, lpdA_1 (MAO6_08590).
(4) From the substrate of step 2: Glycine + Tetrahydrofolate => Ammonia + 5,10-Methylenetetrahydrofolate. Glycine + Tetrahydrofolate + NAD+ <=> 5,10-Methylenetetrahydrofolate + Ammonia + CO2 + NADH + H+ (R01221, EC 1.4.1.27). Catalysed by dihydrolipoyl dehydrogenase: MAO6_06240, lpdA_1; glycine cleavage system T protein (aminomethyltransferase): gcvT.

Further reactions
L-Serine => Pyruvate. L-Serine <=> Pyruvate + Ammonia (R00220, EC 4.3.1.19). Catalysed by threonine dehydratase: ilvA_1 (MAO6_03560).
L-Threonine => 2-Oxobutanoate. L-Threonine <=> 2-Oxobutanoate + Ammonia (R00996, EC 4.3.1.19). Catalysed by threonine dehydratase: ilvA_1.

Name of this pathway: Glycine, serine and threonine metabolism - Vibrio sabulosilitoris MAO6
KEGG pathway vsb00260
Class: Metabolism > Amino acid metabolism
